RNA biosynthesis > transcriptional regulation > Homeobox  transcription factor superfamily > transcription factor (HD-ZIP I/II)
Physcomitrium patens, MapMan bin assignment (MapMan store resource 542)

Identifier: 15.5.3.1
Parent bin: RNA biosynthesis > transcriptional regulation > Homeobox  transcription factor superfamily

Genes assigned to this bin (25):
pp3c4_7260v3.1, pp3c11_21650v3.1, pp3c17_18130v3.1, pp3c2_4940v3.1, pp3c8_440v3.1, pp3c3_37710v3.1, pp3c9_22420v3.1, pp3c14_21680v3.1, pp3c11_21670v3.1, pp3c6_2730v3.1, pp3c7_6850v3.1, pp3c12_21760v3.1, pp3c5_27150v3.1, pp3c7_2100v3.1, pp3c7_6890v3.1, pp3c1_37070v3.1, pp3c17_18190v3.1, pp3c6_26770v3.1, pp3c15_21200v3.1, pp3c14_21620v3.1, pp3c25_13450v3.1, pp3c16_21410v3.1, pp3c5_6470v3.1, pp3c1_36940v3.1, pp3c11_23440v3.1
